Pathway: Two-component system - Brevundimonas goettingensis
KEGG pathway bgoe02020
Organism: Brevundimonas goettingensis (Prokaryotes > Bacteria > Alphaproteobacteria > Brevundimonas)
Derived from the reference map by orthology, which does not show that the pathway is active here.
Class: Environmental Information Processing > Signal transduction

Interactions and regulation (reference wiring, genes placed by orthology)
* Orthophosphate is linked to IFJ75_09430 [phoR] (relation type not given).
* IFJ75_09430 [phoR] activates phoB by phosphorylation.
* Potassium cation is linked to IFJ75_02775 [envZ] (relation type not given).
* IFJ75_02775 [envZ] activates IFJ75_02780 [ompR] by phosphorylation.
* Potassium cation activates IFJ75_11025 [kdpD].
* IFJ75_11025 [kdpD] activates IFJ75_11020 [kdpE] by phosphorylation.
* IFJ75_11020 [kdpE] induces expression of kdpA, kdpB and kdpC.
* glnD activates IFJ75_07115 [glnB].
* Nitrogen is linked to IFJ75_07745 [ntrY] (relation type not given).
* IFJ75_07745 [ntrY] activates IFJ75_07740 [ntrX] by phosphorylation.
* Succinate/(S)-Malate/L-Aspartate is linked to IFJ75_05225 [dctB] (relation type not given).
* IFJ75_05225 [dctB] activates IFJ75_05220 [dctD] by phosphorylation.
* IFJ75_05220 [dctD] induces expression of IFJ75_05230 [dctA]/IFJ75_10220 [dctA].
* IFJ75_17975 [chvG] activates IFJ75_17980 [chvI] by phosphorylation.
* The complex of IFJ75_08635 [cheA]/IFJ75_11505 [cheA]/IFJ75_11675 [cheA] + IFJ75_04755 [mcp] group (IFJ75_04755 [mcp], IFJ75_04775 [mcp], IFJ75_06195 [mcp], IFJ75_08615 [mcp], IFJ75_10610 [mcp], IFJ75_11085 [mcp], IFJ75_11515 [mcp], IFJ75_11690 [mcp], IFJ75_14405 [mcp], IFJ75_17565 [mcp]) + IFJ75_08620 [cheW] group (IFJ75_08620 [cheW], IFJ75_10615 [cheW], IFJ75_11510 [cheW], IFJ75_11670 [cheW]) activates IFJ75_01005 [cheY] group (IFJ75_01005 [cheY], IFJ75_11500 [cheY], IFJ75_11655 [cheY], IFJ75_11680 [cheY], IFJ75_11700 [cheY], IFJ75_16290 [cheY]) and cheB/IFJ75_11525 [cheB]/IFJ75_11660 [cheB] by phosphorylation.
* cheB/IFJ75_11525 [cheB]/IFJ75_11660 [cheB] inhibits IFJ75_04755 [mcp] group by demethylation.
* IFJ75_01000 [cheR] group (IFJ75_01000 [cheR], IFJ75_08630 [cheR], IFJ75_11520 [cheR], IFJ75_11665 [cheR]) activates IFJ75_04755 [mcp] group by methylation.
* IFJ75_01085 [divJ] activates IFJ75_02245 [pleD] and IFJ75_02240 [divK] by phosphorylation.
* IFJ75_02240 [divK] activates IFJ75_00320 [pleC].
* IFJ75_02240 [divK] indirectly inhibits IFJ75_12580 [cckA].
* IFJ75_12580 [cckA] activates IFJ75_01010 [chpT] by phosphorylation.
* IFJ75_01010 [chpT] activates IFJ75_01105 [ctrA] by phosphorylation.
* IFJ75_00320 [pleC] activates IFJ75_02245 [pleD] by phosphorylation.
* IFJ75_02245 [pleD] is linked to 3',5'-Cyclic diGMP (relation type not given).
* Oxygen is linked to IFJ75_04745 [fixL]/IFJ75_11705 [fixL] (relation type not given).
* IFJ75_04745 [fixL]/IFJ75_11705 [fixL] activates IFJ75_04740 [fixJ]/IFJ75_04750 [fixJ]/IFJ75_11710 [fixJ] by phosphorylation.
* IFJ75_10325 [regB]/IFJ75_16145 [regB] activates IFJ75_10330 [regA]/IFJ75_16150 [regA] by phosphorylation.
* IFJ75_10330 [regA]/IFJ75_16150 [regA] induces expression of IFJ75_03875 [CYC]/IFJ75_14770 [CYC], petA, IFJ75_02510 [CYTB], IFJ75_02515 [CYC1], IFJ75_04635 [cydA], cydB and cydX.

Genes
* IFJ75_09430: PAS domain-containing protein [K07636; EC 2.7.13.3]
* phoB (IFJ75_09405): phosphate regulon transcriptional regulator PhoB [K07657]
* IFJ75_01455: alkaline phosphatase D family protein [K01113; EC 3.1.3.1]
* IFJ75_11535: alkaline phosphatase D family protein [K01113; EC 3.1.3.1]
* IFJ75_15260: PA-phosphatase [K09474; EC 3.1.3.2]
* IFJ75_02775: HAMP domain-containing protein [K07638; EC 2.7.13.3]
* IFJ75_02780: response regulator transcription factor [K07659]
* IFJ75_00280: Do family serine endopeptidase [K04771; EC 3.4.21.107]
* IFJ75_03300: HAMP domain-containing histidine kinase [K07641; EC 2.7.13.3]
* IFJ75_11610: efflux RND transporter periplasmic adaptor subunit [K07799]
* IFJ75_11605: efflux RND transporter permease subunit [K07788]
* IFJ75_11600: efflux RND transporter permease subunit [K07789]
* IFJ75_10905: flagellin [K02406]
* IFJ75_11565: flagellin [K02406]
* IFJ75_11885: flagellin [K02406]
* IFJ75_11895: flagellin [K02406]
* motA (IFJ75_14000): flagellar motor stator protein MotA [K02556]
* IFJ75_11025: sensor histidine kinase KdpD [K07646; EC 2.7.13.3]
* IFJ75_11020: response regulator [K07667]
* kdpA (IFJ75_11050): potassium-transporting ATPase subunit KdpA [K01546]
* kdpB (IFJ75_11045): potassium-transporting ATPase subunit KdpB [K01547; EC 7.2.2.6]
* kdpC (IFJ75_11030): potassium-transporting ATPase subunit KdpC [K01548]
* IFJ75_07940: COX15/CtaA family protein [K02259; EC 1.17.99.9]
* dnaA (IFJ75_00005): chromosomal replication initiator protein DnaA [K02313]
* IFJ75_17975: sensor N-terminal transmembrane domain-containing protein [K14980; EC 2.7.13.3]
* IFJ75_17980: response regulator transcription factor [K14981]
* IFJ75_06660: D-alanyl-D-alanine carboxypeptidase family protein [K07260; EC 3.4.17.14]
* IFJ75_02445: CoA ester lyase [K01644; EC 4.1.3.34]
* IFJ75_04920: spore coat protein U domain-containing protein [K27078]
* IFJ75_03430: fimbria/pilus periplasmic chaperone [K07346]
* IFJ75_04915: molecular chaperone [K07346]
* IFJ75_04910: fimbrial biogenesis outer membrane usher protein [K07347]
* IFJ75_15715: Flp family type IVb pilin [K02651]
* IFJ75_19050: Flp family type IVb pilin [K02651]
* IFJ75_19055: Flp family type IVb pilin [K02651]
* cpaB (IFJ75_19040): Flp pilus assembly protein CpaB [K02279]
* IFJ75_19035: type II and III secretion system protein family protein [K02280]
* IFJ75_19025: pilus assembly protein CpaE [K02282]
* IFJ75_19020: CpaF family protein [K02283; EC 7.4.2.8]
* IFJ75_19015: type II secretion system F family protein [K12510]
* IFJ75_19010: type II secretion system F family protein [K12511]
* IFJ75_18425: hypothetical protein [K27080]
* glnD (IFJ75_16590): [protein-PII] uridylyltransferase [K00990; EC 2.7.7.59]
* IFJ75_07115: P-II family nitrogen regulator [K04751]
* glnA (IFJ75_07120): type I glutamate--ammonia ligase [K01915; EC 6.3.1.2]
* IFJ75_07745: PAS domain-containing sensor histidine kinase [K13598; EC 2.7.13.3]
* IFJ75_07740: sigma-54-dependent Fis family transcriptional regulator [K13599]
* IFJ75_10500: acetyl-CoA C-acyltransferase [K00626; EC 2.3.1.9]
* bktB (IFJ75_11375): beta-ketothiolase BktB [K00626; EC 2.3.1.9]
* IFJ75_14880: acetyl-CoA C-acetyltransferase [K00626; EC 2.3.1.9]
* IFJ75_18875: acetyl-CoA C-acetyltransferase [K00626; EC 2.3.1.9]
* IFJ75_05225: sensor histidine kinase [K10125; EC 2.7.13.3]
* IFJ75_05220: sigma-54-dependent Fis family transcriptional regulator [K10126]
* IFJ75_05230: dicarboxylate/amino acid:cation symporter [K11103]
* IFJ75_10220: dicarboxylate/amino acid:cation symporter [K11103]
* rpoN (IFJ75_18935): RNA polymerase factor sigma-54 [K03092]
* IFJ75_01000: protein-glutamate O-methyltransferase CheR [K00575; EC 2.1.1.80]
* IFJ75_08630: protein-glutamate O-methyltransferase CheR [K00575; EC 2.1.1.80]
* IFJ75_11520: protein-glutamate O-methyltransferase CheR [K00575; EC 2.1.1.80]
* IFJ75_11665: protein-glutamate O-methyltransferase [K00575; EC 2.1.1.80]
* IFJ75_04755: globin-coupled sensor protein [K03406]
* IFJ75_04775: methyl-accepting chemotaxis protein [K03406]
* IFJ75_06195: cache domain-containing protein [K03406]
* IFJ75_08615: methyl-accepting chemotaxis protein [K03406]
* IFJ75_10610: methyl-accepting chemotaxis protein [K03406]
* IFJ75_11085: CHASE3 domain-containing protein [K03406]
* IFJ75_11515: PAS domain-containing methyl-accepting chemotaxis protein [K03406]
* IFJ75_11690: CHASE3 domain-containing protein [K03406]
* IFJ75_14405: methyl-accepting chemotaxis protein [K03406]
* IFJ75_17565: methyl-accepting chemotaxis protein [K03406]
* IFJ75_08620: chemotaxis protein CheW [K03408]
* IFJ75_10615: chemotaxis protein CheW [K03408]
* IFJ75_11510: chemotaxis protein CheW [K03408]
* IFJ75_11670: chemotaxis protein CheW [K03408]
* IFJ75_08635: chemotaxis protein CheA [K03407; EC 2.7.13.3]
* IFJ75_11505: hybrid sensor histidine kinase/response regulator [K03407; EC 2.7.13.3]
* IFJ75_11675: chemotaxis protein CheA [K03407; EC 2.7.13.3]
* IFJ75_01005: response regulator [K03413]
* IFJ75_11500: response regulator [K03413]
* IFJ75_11655: response regulator [K03413]
* IFJ75_11680: response regulator [K03413]
* IFJ75_11700: response regulator [K03413]
* IFJ75_16290: response regulator [K03413]
* cheB (IFJ75_08625): chemotaxis-specific protein-glutamate methyltransferase CheB [K03412; EC 3.1.1.61, 3.5.1.44]
* IFJ75_11525: chemotaxis response regulator protein-glutamate methylesterase [K03412; EC 3.1.1.61, 3.5.1.44]
* IFJ75_11660: chemotaxis response regulator protein-glutamate methylesterase [K03412; EC 3.1.1.61, 3.5.1.44]
* IFJ75_00320: PAS-domain containing protein [K07716; EC 2.7.13.3]
* IFJ75_02245: PleD family two-component system response regulator [K02488; EC 2.7.7.65]
* IFJ75_01085: HAMP domain-containing histidine kinase [K11357; EC 2.7.13.3]
* IFJ75_02240: response regulator [K11443]
* IFJ75_12580: response regulator [K13587; EC 2.7.13.3]
* IFJ75_01010: histidine phosphotransferase [K13588]
* IFJ75_01105: response regulator transcription factor [K13584]
* IFJ75_04745: PAS domain S-box protein [K14986; EC 2.7.13.3]
* IFJ75_11705: PAS domain-containing sensor histidine kinase [K14986; EC 2.7.13.3]
* IFJ75_04740: response regulator [K14987]
* IFJ75_04750: response regulator transcription factor [K14987]
* IFJ75_11710: response regulator [K14987]
* IFJ75_02850: sigma-54-dependent Fis family transcriptional regulator [K10943]
* IFJ75_03220: Crp/Fnr family transcriptional regulator [K10914]
* IFJ75_10325: HAMP domain-containing histidine kinase [K15011; EC 2.7.13.3]
* IFJ75_16145: ActS/PrrB/RegB family redox-sensitive histidine kinase [K15011; EC 2.7.13.3]
* IFJ75_10330: response regulator transcription factor [K15012]
* IFJ75_16150: ActR/PrrA/RegA family redox response regulator transcription factor [K15012]
* petA (IFJ75_02505): ubiquinol-cytochrome c reductase iron-sulfur subunit [K00411; EC 7.1.1.8]
* IFJ75_02510: cytochrome b N-terminal domain-containing protein [K00412]
* IFJ75_02515: cytochrome c1 [K00413]
* IFJ75_03875: cytochrome c family protein [K08738]
* IFJ75_14770: cytochrome c family protein [K08738]
* IFJ75_04635: cytochrome ubiquinol oxidase subunit I [K00425; EC 7.1.1.7]
* cydB (IFJ75_04640): cytochrome d ubiquinol oxidase subunit II [K00426; EC 7.1.1.7]
* cydX (IFJ75_04645): cytochrome bd-I oxidase subunit CydX [K00424; EC 7.1.1.7]
* IFJ75_03765: TolC family outer membrane protein [K12340]
* IFJ75_00570: polysaccharide export protein [K01991]
* IFJ75_06505: polysaccharide export protein [K01991]
* IFJ75_18705: polysaccharide export protein [K01991]
* IFJ75_07935: low molecular weight phosphotyrosine protein phosphatase [K25307; EC 3.1.3.48]
* IFJ75_03670: pectin esterase [K01051; EC 3.1.1.11]
* IFJ75_08360: pectin esterase [K01051; EC 3.1.1.11]
* IFJ75_11010: hypothetical protein [K01051; EC 3.1.1.11]
* IFJ75_03250: FecR domain-containing protein [K07165]
* IFJ75_04520: FecR domain-containing protein [K07165]
* IFJ75_05010: FecR domain-containing protein [K07165]
* IFJ75_08370: FecR domain-containing protein [K07165]
* IFJ75_13675: FecR domain-containing protein [K07165]
* IFJ75_01660: response regulator [K20974; EC 2.7.13.3]
